Organism: Lactuca sativa
Source: MapMan bin assignment (PLAZA 5.0)

Genes assigned to this bin (2):
- Lsat_1_v5_gn_2_95161
- Lsat_1_v5_gn_3_105260

MapMan bin: Lipid metabolism > fatty acid biosynthesis > acetyl-CoA generation > plastidial acetyl-CoA synthetase
Identifier: 5.1.2.3
Parent bin: Lipid metabolism > fatty acid biosynthesis > acetyl-CoA generation
